Pathway: Riboflavin metabolism - Microvirgula aerodenitrificans
KEGG pathway maer00740
Organism: Microvirgula aerodenitrificans (Prokaryotes > Bacteria > Betaproteobacteria > Microvirgula)
Genes are placed on KEGG's reference pathway by orthology. The organism may not use every step.
Class: Metabolism > Metabolism of cofactors and vitamins

[Riboflavin biosynthesis, plants and bacteria, GTP => riboflavin/FMN/FAD (module M00125, partly present)]
Step 1: GTP => 2,5-Diamino-6-(5-phospho-D-ribosylamino)pyrimidin-4(3H)-one. GTP + 4 H2O <=> Formate + 2,5-Diamino-6-(5-phospho-D-ribosylamino)pyrimidin-4(3H)-one + 2 Orthophosphate (R00425, EC 3.5.4.25). Catalysed by GTP cyclohydrolase II: ribA (DAI18_02845); 3,4-dihydroxy 2-butanone 4-phosphate synthase / GTP cyclohydrolase II: ribB (DAI18_01050).
Step 2: 2,5-Diamino-6-(5-phospho-D-ribosylamino)pyrimidin-4(3H)-one => 5-Amino-6-(5'-phosphoribosylamino)uracil. 2,5-Diamino-6-(5-phospho-D-ribosylamino)pyrimidin-4(3H)-one + H2O <=> 5-Amino-6-(5'-phosphoribosylamino)uracil + Ammonia (R03459, EC 3.5.4.26). Catalysed by diaminohydroxyphosphoribosylaminopyrimidine deaminase / 5-amino-6-(5-phosphoribosylamino)uracil reductase: ribD (DAI18_01970).
Step 3: 5-Amino-6-(5'-phosphoribosylamino)uracil => 5-Amino-6-(5'-phospho-D-ribitylamino)uracil. 5-Amino-6-(5'-phospho-D-ribitylamino)uracil + NADP+ <=> 5-Amino-6-(5'-phosphoribosylamino)uracil + NADPH + H+ (R03458, EC 1.1.1.193). Catalysed by diaminohydroxyphosphoribosylaminopyrimidine deaminase / 5-amino-6-(5-phosphoribosylamino)uracil reductase: ribD.
Step 4: 5-Amino-6-(5'-phospho-D-ribitylamino)uracil => 5-Amino-6-(1-D-ribitylamino)uracil. Reaction R07280. No gene is listed for this step.
Step 5: New starting compound: D-Ribulose 5-phosphate => L-3,4-Dihydroxybutan-2-one 4-phosphate. D-Ribulose 5-phosphate <=> L-3,4-Dihydroxybutan-2-one 4-phosphate + Formate (R07281, EC 4.1.99.12). Catalysed by 3,4-dihydroxy 2-butanone 4-phosphate synthase: ribB (DAI18_06715); 3,4-dihydroxy 2-butanone 4-phosphate synthase / GTP cyclohydrolase II: ribB.
Step 6: 5-Amino-6-(1-D-ribitylamino)uracil + L-3,4-Dihydroxybutan-2-one 4-phosphate => 6,7-Dimethyl-8-(D-ribityl)lumazine. 5-Amino-6-(1-D-ribitylamino)uracil + L-3,4-Dihydroxybutan-2-one 4-phosphate <=> 6,7-Dimethyl-8-(D-ribityl)lumazine + 2 H2O + Orthophosphate (R04457, EC 2.5.1.78). Catalysed by 6,7-dimethyl-8-ribityllumazine synthase: DAI18_01045.
Step 7: 6,7-Dimethyl-8-(D-ribityl)lumazine => Riboflavin. 2 6,7-Dimethyl-8-(D-ribityl)lumazine <=> Riboflavin + 5-Amino-6-(1-D-ribitylamino)uracil (R00066, EC 2.5.1.9). Catalysed by riboflavin synthase: DAI18_01060.
Step 8: Riboflavin => FMN. ATP + Riboflavin <=> ADP + FMN (R00549, EC 2.7.1.26). Catalysed by riboflavin kinase / FMN adenylyltransferase: DAI18_09955.
Step 9: FMN => FAD. ATP + FMN <=> Diphosphate + FAD (R00161, EC 2.7.7.2). Catalysed by riboflavin kinase / FMN adenylyltransferase: DAI18_09955.

[Further reactions]
* Reduced FMN => Dimethylbenzimidazole. Reduced FMN + Oxygen <=> Dimethylbenzimidazole + D-Erythrose 4-phosphate + H2O (R09083, EC 1.13.11.79). Catalysed by 5,6-dimethylbenzimidazole synthase: bluB (DAI18_01080).
* Dimethylallyl phosphate + Reduced FMN => Prenylated FMNH2. Dimethylallyl phosphate + Reduced FMN <=> Prenylated FMNH2 + Orthophosphate (R11225, EC 2.5.1.129). Catalysed by flavin prenyltransferase: DAI18_12150, DAI18_16745.
* FMN => Reduced FMN. Reduced FMN + NADP+ <=> FMN + NADPH + H+ (R05706, EC 1.5.1.38). Catalysed by FMN reductase: msuE (DAI18_09360).
* Dimethylallyl diphosphate => Dimethylallyl phosphate. Dimethylallyl diphosphate + H2O <=> Dimethylallyl phosphate + Orthophosphate (R12896, EC 3.6.1.-). Catalysed by ADP-ribose diphosphatase: DAI18_00590.
* Prenol => Dimethylallyl phosphate. Prenol + ATP <=> Dimethylallyl phosphate + ADP (R12897, EC 2.7.1.-). Catalysed by hydroxyethylthiazole kinase: DAI18_03555.
